# beta-Alanine metabolism - Cereibacter sphaeroides KD131
KEGG pathway rsk00410
Organism: Cereibacter sphaeroides KD131 (Prokaryotes > Bacteria > Alphaproteobacteria > Cereibacter)
Genes are placed on KEGG's reference pathway by orthology. The organism may not use every step.
Class: Metabolism > Metabolism of other amino acids

[Pyrimidine degradation, uracil => beta-alanine, thymine => 3-aminoisobutanoate (module M00046, complete in this genome)]
1. Uracil <=> 5,6-Dihydrouracil. 5,6-Dihydrouracil + NAD+ <=> Uracil + NADH + H+ (R00977, EC 1.3.1.1). Catalysed by dihydropyrimidine dehydrogenase (NAD+) subunit PreT: RSKD131_1529; dihydropyrimidine dehydrogenase (NAD+) subunit PreA: RSKD131_1527.
2. 5,6-Dihydrouracil <=> 3-Ureidopropionate. 5,6-Dihydrouracil + H2O <=> 3-Ureidopropionate (R02269, EC 3.5.2.2). Catalysed by dihydropyrimidinase: RSKD131_1523, RSKD131_3628.
3. 3-Ureidopropionate <=> beta-Alanine. 3-Ureidopropionate + H2O <=> beta-Alanine + CO2 + Ammonia (R00905, EC 3.5.1.6). Catalysed by beta-ureidopropionase / N-carbamoyl-L-amino-acid hydrolase: RSKD131_1524, RSKD131_3612.
4. New starting compound: Thymine => (R)-5,6-Dihydrothymine. (R)-5,6-Dihydrothymine + NAD+ <=> Thymine + NADH + H+ (R11026, EC 1.3.1.1). Catalysed by dihydropyrimidine dehydrogenase (NAD+) subunit PreT: RSKD131_1529; dihydropyrimidine dehydrogenase (NAD+) subunit PreA: RSKD131_1527.
5. (R)-5,6-Dihydrothymine => (R)-3-Ureidoisobutyrate. (R)-5,6-Dihydrothymine + H2O <=> (R)-3-Ureidoisobutyrate (R03055, EC 3.5.2.2). Catalysed by dihydropyrimidinase: RSKD131_1523, RSKD131_3628.
6. (R)-3-Ureidoisobutyrate => (R)-3-Amino-2-methylpropanoate. (R)-3-Ureidoisobutyrate + H2O <=> (R)-3-Amino-2-methylpropanoate + CO2 + Ammonia (R04666, EC 3.5.1.6). Catalysed by beta-ureidopropionase / N-carbamoyl-L-amino-acid hydrolase: RSKD131_1524, RSKD131_3612.

[Further reactions]
Propenoyl-CoA <=> 3-Hydroxypropionyl-CoA. 3-Hydroxypropionyl-CoA <=> Propenoyl-CoA + H2O (R03045, EC 4.2.1.17). Catalysed by 3-hydroxyacyl-CoA dehydrogenase / enoyl-CoA hydratase / 3-hydroxybutyryl-CoA epimerase: RSKD131_0512.
3-Oxopropanoate => Acetyl-CoA. 3-Oxopropanoate + CoA + NAD+ <=> Acetyl-CoA + CO2 + NADH + H+ (R00705, EC 1.2.1.18, 1.2.1.27). Catalysed by malonate-semialdehyde dehydrogenase (acetylating) / methylmalonate-semialdehyde dehydrogenase: RSKD131_1285, RSKD131_3871.
3-Oxopropanoate => Acetyl-CoA. 3-Oxopropanoate + CoA + NADP+ <=> Acetyl-CoA + CO2 + NADPH + H+ (R00706, EC 1.2.1.18). Catalysed by malonate-semialdehyde dehydrogenase (acetylating) / methylmalonate-semialdehyde dehydrogenase: RSKD131_1285, RSKD131_3871.
beta-Alanine <=> 3-Oxopropanoate. beta-Alanine + 2-Oxoglutarate <=> 3-Oxopropanoate + L-Glutamate (R00908, EC 2.6.1.19). Catalysed by 4-aminobutyrate aminotransferase: RSKD131_0486.
beta-Alanine => Pantothenate. ATP + (R)-Pantoate + beta-Alanine <=> AMP + Diphosphate + Pantothenate (R02473, EC 6.3.2.1). Catalysed by pantoate--beta-alanine ligase: RSKD131_0056.
3-Aminopropanal => beta-Alanine. 3-Aminopropanal + NAD+ + H2O <=> beta-Alanine + NADH + H+ (R00904, EC 1.2.1.3). Catalysed by aldehyde dehydrogenase (NAD+): RSKD131_0683, RSKD131_2898, RSKD131_3975.
4-Aminobutyraldehyde => 4-Aminobutanoate. 4-Aminobutyraldehyde + NAD+ + H2O <=> 4-Aminobutanoate + NADH + H+ (R02549, EC 1.2.1.3). Catalysed by aldehyde dehydrogenase (NAD+): RSKD131_0683, RSKD131_2898, RSKD131_3975.

[Compounds on the reference map, across all species]
Acetyl-CoA; L-Aspartate; Malonyl-CoA; beta-Alanine; Propanoyl-CoA; Uracil; L-Histidine; 3-Oxopropanoate; Spermidine; 4-Aminobutanoate; Malonate; Carnosine; 5,6-Dihydrouracil; 4-Aminobutyraldehyde; Spermine; Propynoate; Pantothenate; Propenoyl-CoA; 1,3-Diaminopropane; 3-Hydroxypropanoate; N-Acetyl-beta-alanine; beta-Alanyl-N(pi)-methyl-L-histidine; beta-Alanyl-CoA; 3-Ureidopropionate; D-4'-Phosphopantothenate; Quinolinate; beta-Alanyl-L-arginine; beta-Alanyl-L-lysine; 3-Aminopropanal; 3-Hydroxypropionyl-CoA; beta-Nitropropanoate; 3-Aminopropiononitrile

[Modules complete in this genome]
Pyrimidine degradation, uracil => beta-alanine, thymine => 3-aminoisobutanoate (M00046)

[Related pathways]
Fatty acid biosynthesis; Pyrimidine metabolism; Alanine, aspartate and glutamate metabolism; Arginine and proline metabolism; Cyanoamino acid metabolism; Propanoate metabolism; Pantothenate and CoA biosynthesis
